# Carbohydrate metabolism > nucleotide sugar biosynthesis > UDP-N-acetylglucosamine biosynthesis > salvage biosynthesis

Organism: Glycine max
Source: MapMan bin assignment (PLAZA 5.0)

Carbohydrate metabolism > nucleotide sugar biosynthesis > UDP-N-acetylglucosamine biosynthesis > salvage biosynthesis > N-acetylglucosamine kinase (2):
- LOC100788699 (N-acetyl-D-glucosamine kinase)
- LOC100808568 (N-acetyl-D-glucosamine kinase)

Identifier: 3.13.9.2
Parent bin: Carbohydrate metabolism > nucleotide sugar biosynthesis > UDP-N-acetylglucosamine biosynthesis
Child terms with annotated genes: Carbohydrate metabolism > nucleotide sugar biosynthesis > UDP-N-acetylglucosamine biosynthesis > salvage biosynthesis > N-acetylglucosamine kinase (2)
